Phospholipid metabolism in Allofrancisella frigidaquae

Class: Lipid metabolism. Proteins placed by automatic annotation (unreviewed entries).

Member: acyl phosphate:glycerol-3-phosphate acyltransferase (EC 2.3.1.275). Genes: plsY (E3E15_04890, A0A6M3HYI3)
  an acyl phosphate + sn-glycerol 3-phosphate = a 1-acyl-sn-glycero-3-phosphate + phosphate [RHEA:34075]
Member: phosphate acyltransferase (EC 2.3.1.274). Genes: plsX (E3E15_05800, A0A6M3HYY9)
  a fatty acyl-[ACP] + phosphate = an acyl phosphate + holo-[ACP] [RHEA:42292]
